RNA degradation - Rathayibacter toxicus WAC3373
KEGG pathway rtc03018
Organism: Rathayibacter toxicus WAC3373 (Prokaryotes > Bacteria > Actinomycetota > Rathayibacter)
Derived from the reference map by orthology, which does not show that the pathway is active here.
Class: Genetic Information Processing > Folding, sorting and degradation

Genes
* APU90_00375: ribonuclease G [K08300; EC 3.1.26.12]
* eno (APU90_02725): enolase [K01689; EC 4.2.1.11]
* APU90_02060: polyribonucleotide nucleotidyltransferase [K00962; EC 2.7.7.8]
* APU90_04950: cold-shock protein [K05592; EC 5.6.2.7]
* APU90_06560: ATP-dependent DNA helicase RecQ [K03654; EC 5.6.2.4]
* APU90_09080: transcription termination factor Rho [K03628]
* APU90_04750: ribonuclease [K12574; EC 3.1.-.-]
* dnaK (APU90_04560): molecular chaperone DnaK [K04043]
* groEL (APU90_03115): molecular chaperone GroEL [K04077; EC 5.6.1.7]
* APU90_03240: polyphosphate kinase [K00937; EC 2.7.4.1]
* APU90_08870: polyphosphate kinase [K22468; EC 2.7.4.34]
* APU90_05480: CCA tRNA nucleotidyltransferase [K00970; EC 2.7.7.19]
